EMBL GEMs Helicobacter felis ATCC 49179: Alternate Carbon Metabolism
Organism: Helicobacter felis ATCC 49179
18 reactions and 9 genes.
The model file names no subsystems; reactions are grouped by the subsystem or pathway that their identifiers have in BiGG, VMH, KEGG or MetaCyc, so a group may be only a fragment of its pathway.

reaction | equation | compartment | EC | gene rule | PMID
Alcohol dehydrogenase (glycerol) | D-Glyceraldehyde + H+ + Nicotinamide adenine dinucleotide - reduced ⇌ Glycerol + Nicotinamide adenine dinucleotide | cytosol | 1.1.1.72 | - | -
Glycerol kinase | ATP + Glycerol → ADP + Glycerol 3-phosphate + H+ | cytosol | 2.7.1.30 | glpK [WP_013469695_1] | -
Glycerol-3-phosphate dehydrogenase (NADP) | Glycerol 3-phosphate + Nicotinamide adenine dinucleotide phosphate ⇌ Dihydroxyacetone phosphate + H+ + Nicotinamide adenine dinucleotide phosphate - reduced | cytosol | 1.1.1.94 | HFELIS_RS04810 [WP_013469412_1] | -
Fructose-1-phosphate kinase | ATP + D-Fructose 1-phosphate → ADP + D-Fructose 1,6-bisphosphate + H+ | cytosol | 2.7.1.56 | - | -
Galactokinase | ATP + D-Galactose ⇌ ADP + Alpha-D-Galactose 1-phosphate + H+ | cytosol | 2.7.1.6 | - | -
UDPglucose--hexose-1-phosphate uridylyltransferase | Alpha-D-Galactose 1-phosphate + UDPglucose ⇌ D-Glucose 1-phosphate + UDPgalactose | cytosol | 2.7.7.12 | - | -
UDPglucose 4-epimerase | UDPglucose ⇌ UDPgalactose | cytosol | 5.1.3.2 | pseB [WP_013468879_1] or galE [WP_013469277_1] | -
3-hydroxyadipyl-CoA dehydrogenase (NAD+) | (3S)-3-Hydroxyadipyl-CoA + Nicotinamide adenine dinucleotide ⇌ H+ + Nicotinamide adenine dinucleotide - reduced + 3-Oxoadipyl-CoA | cytosol | 1.1.1.35 | - | -
2-methylcitrate synthase | H2O + Oxaloacetate + Propanoyl-CoA → 2-Methylcitrate + Coenzyme A + H+ | cytosol | 2.3.3.5 | HFELIS_RS04700 [WP_013469390_1] | -
2-methylcitrate dehydratase | 2-Methylcitrate → Cis-2-Methylaconitate + H2O | cytosol | 4.2.1.79 | prpD [WP_013469930_1] | -
2-methylisocitrate dehydratase | Cis-2-Methylaconitate + H2O ⇌ Methylisocitrate | cytosol | 4.2.1.99 | - | -
Methylisocitrate lyase | Methylisocitrate ⇌ Pyruvate + Succinate | cytosol | 4.1.3.30 | prpB [WP_013469931_1] | -
Phosphomannomutase | D-Mannose 1-phosphate ⇌ D-Mannose 6-phosphate | cytosol | 5.4.2.8 | HFELIS_RS04140 [WP_013469283_1] | -
Mannose-6-phosphate isomerase | D-Mannose 6-phosphate ⇌ D-Fructose 6-phosphate | cytosol | 5.3.1.8 | HFELIS_RS07575 [WP_013469963_1] | -
Tartronate semialdehyde reductase | 2-Hydroxy-3-oxopropanoate + H+ + Nicotinamide adenine dinucleotide - reduced ⇌ (R)-Glycerate + Nicotinamide adenine dinucleotide | cytosol | 1.1.1.60 | - | -
3-methyl-2-oxopentanoate dehydrogenase (ferredoxin) | (S)-3-Methyl-2-oxopentanoate + Coenzyme A + Ferredoxin (oxidized form 4:2) ⇌ CO2 + H+ + 2-Methylbutanoyl-CoA + Ferredoxin (reduced form 4:2) | cytosol | - | - | -
Trehalose-6-phosphate hydrolase | H2O + Alpha,alpha'-Trehalose 6-phosphate → D-Glucose 6-phosphate + D-Glucose | cytosol | 3.2.1.93 | - | -
Alpha,alpha-trehalose-phosphate synthase (UDP-forming) | D-Glucose 6-phosphate + UDPglucose → H+ + Alpha,alpha'-Trehalose 6-phosphate + UDP | cytosol | 2.4.1.15 | - | -

Genes: HFELIS_RS04810, glpK, HFELIS_RS07575, prpD, prpB, HFELIS_RS04700, HFELIS_RS04140, pseB, galE